Glyoxylate cycle in Trichoderma reesei QM6a

Class: Carbohydrate metabolism. Proteins placed by automatic annotation (unreviewed entries).

Sub-pathway: (S)-malate from isocitrate
Step 2 of 2: malate synthase (EC 2.3.3.9). Genes: acu9 (TRIREDRAFT_79271, G0RMP6)
  glyoxylate + acetyl-CoA + H2O = (S)-malate + CoA + H(+) [RHEA:18181]
